Organism: Rhodomicrobium vannielii ATCC 17100, genome GCF_000166055.1 (Alphaproteobacteria); 12 of 46 orthologous groups of one pathway present.

- Cas3, CRISPR-Cas type I system-associated endonuclease/helicase Cas3 (COG1203): RVAN_RS06125 (WP_013418888.1, 743 aa), RVAN_RS20005 (WP_155942331.1, 291 aa)
- Csm3, CRISPR-Cas system type III CSM-effector complex subunit Csm3, RAMP superfamily Cas7 group (COG1337): RVAN_RS09430 (WP_013419505.1, 766 aa), RVAN_RS09440 (WP_013419507.1, 562 aa), RVAN_RS09445 (WP_013419508.1, 797 aa)
- Cas2, CRISPR/Cas system-associated endoribonuclease Cas2 (COG1343): RVAN_RS06155 (WP_013418894.1, 96 aa), RVAN_RS09420 (WP_013419503.1, 97 aa)
- Cas10, CRISPR/Cas system-associated protein Cas10, large subunit of type III CRISPR-Cas systems, contains HD superfamily nuclease domain (COG1353): RVAN_RS09450 (WP_155942411.1, 577 aa)
- Cas4, CRISPR/Cas system-associated exonuclease Cas4, RecB family (COG1468): RVAN_RS06145 (WP_081449403.1, 246 aa)
- Cas1, CRISPR-Cas system-associated integrase Cas1 (COG1518): RVAN_RS06150 (WP_013418893.1, 344 aa), RVAN_RS18950 (WP_013419504.1, 366 aa)
- Csa3, CRISPR-associated protein Csa3, CARF domain (COG3415): RVAN_RS00140 (WP_013417725.1, 361 aa), RVAN_RS01620 (WP_013418018.1, 361 aa), RVAN_RS01960 (WP_013418089.1, 361 aa), RVAN_RS03570 (WP_013418397.1, 361 aa)
- Cas7, CRISPR-Cas system type I effector complex subunit Cas7,  RAMP superfamily (COG3649): RVAN_RS06140 (WP_013418891.1, 319 aa)
- Csm6, CRISPR-Cas system-associated protein Csm6, contains CARF domain (COG4006): RVAN_RS18960 (WP_013419511.1, 360 aa)
- Cas8c, CRISPR-Cas system type I-C effector complex large subunit Cas8c (COG5941): RVAN_RS06135 (WP_013418890.1, 589 aa)
- Csb5gr5, CRISPR-Cas system type I-G effector complex subunit Csb5, RAMP superfamily Cas5 group (COG5946): RVAN_RS09410 (WP_081449440.1, 250 aa)
- Csx10gr5, CRISPR-Cas system type II-D effector complex subunit Csx10, RAMP superfamily Cas5 group (COG5950): RVAN_RS09445 (WP_013419508.1, 797 aa)
Not found in this genome: Csm5 (COG1332), Cmr4 (COG1336), Cmr1 (COG1367), Csm2 (COG1421), Csx1 (COG1517), Csm4 (COG1567), Cas6 (COG1583), Cmr6 (COG1604), Cas5 (COG1688), Cmr3 (COG1769), Cas7 (COG1857), Cas3 (COG2254), Cmr5 (COG3337), Cas9 (COG3513), Cas4 (COG4343), Cas6a (COG5551), Cas10d (COG5930), Cas12a (COG5931), Cas3f (COG5932), Cas5f (COG5933), Cas6e (COG5934), Cas6f (COG5935), Cas7f (COG5936), Cas8a4 (COG5937), Cas8b1 (COG5938), Cas8b2 (COG5939), Cas8b3 (COG5940), Cas8e (COG5942), Cas8f (COG5943), Cas8g1 (COG5944), Csb1gr7 (COG5945), Csc1gr5 (COG5947), Csc2gr7 (COG5948), Cse2gr11 (COG5949)

Pathway or system: CRISPR-Cas system.
